# Aminobenzoate degradation - Capilliphycus salinus
KEGG pathway csau00627
Organism: Capilliphycus salinus (Prokaryotes > Bacteria > Cyanobacteriota > Capilliphycus)
Projected from a reference pathway through KEGG orthologs, so not all of it need apply to this organism.
Only part of this genome's gene assignments is listed here.
Class: Metabolism > Xenobiotics biodegradation and metabolism

[Reactions]
Benzoyl phosphate => Benzoate. Benzoyl phosphate + H2O <=> Benzoate + Orthophosphate (R01421, EC 3.6.1.7). Catalysed by acylphosphatase: ACL6C3_26640.
